MapMan bin: Coenzyme metabolism > FMN/FAD biosynthesis > FAD pyrophosphatase
Species: Galdieria sulphuraria
Database: MapMan bin assignment (Mercator4 X4, Ensembl Plants 39)
Identifier: 7.10.11
Parent bin: Coenzyme metabolism > FMN/FAD biosynthesis

Genes assigned to this bin (1):
- Gasu_26870 (pyrophosphatase, MutT/nudix family protein)
